Alanine and Aspartate Metabolism in Kushneria avicenniae DSM 23439
Subsystem of EMBL GEMs Kushneria avicenniae DSM 23439, a genome-scale metabolic model of Kushneria avicenniae DSM 23439. It holds 8 reactions and 9 genes.
The model file names no subsystems; reactions are grouped by the subsystem or pathway that their identifiers have in BiGG, VMH, KEGG or MetaCyc, so a group may be only a fragment of its pathway.

- L-Alanine <-> D-Alanine in the cytosol. Alanine racemase (EC 5.1.1.1), encoded by WP_090131468.1.
- 2-Oxoglutarate + L-Alanine <-> L-Glutamate + Pyruvate in the cytosol. L-alanine transaminase (EC 2.6.1.2), encoded by WP_090131822.1 or WP_090132650.1 or WP_090133100.1.
- 2-Oxoglutarate + L-Aspartate <-> L-Glutamate + Oxaloacetate in the cytosol. Aspartate transaminase (EC 2.6.1.1), encoded by WP_090130369.1 or WP_090131822.1 or WP_090132538.1 or WP_090132650.1 or WP_090133100.1.
- L-Alanine + Oxaloacetate <-> L-Aspartate + Pyruvate in the cytosol. E L-alanine-alpha-keto acid aminotransferase (EC 2.6.1.12), encoded by WP_090131005.1.
- L-Aspartate + ATP + Ammonium -> AMP + L-Asparagine + H+ + Diphosphate in the cytosol. Asparagine synthetase (EC 6.3.1.1), encoded by WP_090133143.1.
- L-Asparagine + H2O -> L-Aspartate + Ammonium in the cytosol. L-asparaginase (EC 3.5.1.38), encoded by WP_090133143.1.
- 4-Phospho-L-aspartate + H+ + NADPH -> L-Aspartate 4-semialdehyde + NADP+ + Phosphate in the cytosol. Aspartate semialdehyde dehydrogenase  irreversible (EC 1.2.1.11), encoded by WP_090130395.1.
- L-Asparagine + H2O -> L-Aspartate + Ammonium in the periplasm. L-asparaginase (EC 3.5.1.38), encoded by WP_090133143.1.